Amino acid metabolism

Organism: Cyanidioschyzon merolae
Source: Plant Reactome R-CME-2744343; GO: amino acid metabolic process (GO:0006520)

Inferred computationally, by protein orthology, from the curated rice pathway; names of forms and residue numbers follow that pathway's proteins.

Part of: Metabolism and regulation
Sub-pathways:
- Citrulline-nitric oxide cycle
- Methionine salvage pathway
- S-adenosyl-L-methionine cycle
- Amino acid biosynthesis
- Amino acid catabolism

Members (sub-pathways included) (79): CMI106C, CYME_CMA007C, CYME_CMB157C, CYME_CMC098C, CYME_CMC148C, CYME_CME064C, CYME_CME179C, CYME_CMF047C, CYME_CMF068C, CYME_CMF072C, CYME_CMF123C, CYME_CMH008C, CYME_CMH095C, CYME_CMH271C, CYME_CMI002C, CYME_CMI142C, CYME_CMI158C, CYME_CMI221C, CYME_CMI233C, CYME_CMI299C, CYME_CMJ016C, CYME_CMJ055C, CYME_CMJ081C, CYME_CMJ191C, CYME_CMJ234C, CYME_CMJ250C, CYME_CMJ301C, CYME_CMK011C, CYME_CMK269C, CYME_CML168C, CYME_CML204C, CYME_CML227C, CYME_CML323C, CYME_CMM145C, CYME_CMM167C, CYME_CMN048C, CYME_CMN129C, CYME_CMN227C, CYME_CMN228C, CYME_CMN258C, CYME_CMN332C, CYME_CMO012C, CYME_CMO142C, CYME_CMO144C, CYME_CMP031C, CYME_CMP234C, CYME_CMQ024C, CYME_CMQ120C, CYME_CMQ154C, CYME_CMQ210C, CYME_CMQ337C, CYME_CMQ436C, CYME_CMR121C, CYME_CMR126C, CYME_CMR269C, CYME_CMR339C, CYME_CMR420C, CYME_CMS002C, CYME_CMS078C, CYME_CMS125C, CYME_CMS272C, CYME_CMS424C, CYME_CMT003C, CYME_CMT072C, CYME_CMT074C, CYME_CMT093C, CYME_CMT165C, CYME_CMT234C, CYME_CMT305C, CYME_CMT313C, CYME_CMT412C, CYME_CMT439C, argB, carA, gltB, ilvH, trpA, trpG, ycf39